Carbohydrate-active enzymes of one genome, by CAZy family (locus or protein name [GenBank protein]).
Glycoside Hydrolases (GH) in 1 proteins; GlycosylTransferases (GT) in 27 proteins; Carbohydrate-Binding Modules (CBM) in 1 proteins

GH15
  R6Y95_06640 [WOX55146.1]
GT2
  R6Y95_08125 [WOX55427.1]
  R6Y95_04860 [WOX56668.1]
  R6Y95_04630 [WOX56626.1]
  R6Y95_01965 [WOX56114.1]
  R6Y95_04650 [WOX56630.1]
  R6Y95_00115 [WOX55759.1]
  R6Y95_04735 [WOX56646.1]
  R6Y95_02320 [WOX56182.1]
  R6Y95_02530 [WOX56223.1]
  R6Y95_02310 [WOX56180.1]
  R6Y95_04605 [WOX56621.1]
GT2+GT4
  R6Y95_04655 [WOX56631.1]
GT4
  R6Y95_02305 [WOX56179.1]
  R6Y95_07995 [WOX55401.1]
  R6Y95_04600 (fragment) [WOX56620.1]
  R6Y95_01950 [WOX56111.1]
  R6Y95_00995 [WOX55928.1]
  R6Y95_01480 [WOX56022.1]
  R6Y95_08005 [WOX55403.1]
  R6Y95_02295 [WOX56689.1]
  R6Y95_01000 [WOX55929.1]
  R6Y95_02275 [WOX56174.1]
GT20
  R6Y95_02415 [WOX56201.1]
GT35
  R6Y95_03485 (GlgP) [WOX56404.1]
GT66
  R6Y95_02270 [WOX56173.1]
  R6Y95_04585 [WOX56617.1]
CBM96
  R6Y95_08600 [WOX55518.1]

Name of this entry: Methanoculleus palmolei DSM 4273.